Pathway: Selenocompound metabolism - Tepidanaerobacter acetatoxydans Re1
KEGG pathway tep00450
Organism: Tepidanaerobacter acetatoxydans Re1 (Prokaryotes > Bacteria > Clostridia > Tepidanaerobacter)
Derived from the reference map by orthology, which does not show that the pathway is active here.
Only part of this genome's gene assignments is listed here.
Class: Metabolism > Metabolism of other amino acids

Reactions:
* Hydrogen selenide => Selenophosphoric acid. ATP + Hydrogen selenide + H2O <=> AMP + Selenophosphoric acid + Orthophosphate (R03595, EC 2.7.9.3). Catalysed by selenide, water dikinase: TepRe1_0426.
* L-Selenocystathionine => Selenohomocysteine. L-Selenocystathionine + H2O <=> Selenohomocysteine + Ammonia + Pyruvate (R04941, EC 4.4.1.13). Catalysed by cysteine-S-conjugate beta-lyase: TepRe1_1693, TepRe1_2023.
* L-Selenomethionine => Selenomethionyl-tRNA(Met). ATP + L-Selenomethionine + tRNA(Met) <=> AMP + Diphosphate + Selenomethionyl-tRNA(Met) (R04773, EC 6.1.1.10). Catalysed by methionyl-tRNA synthetase: TepRe1_0070.
